A KEGG organism pathway
Organism: Vibrio kanaloae (Prokaryotes > Bacteria > other Gammaproteobacteria > Vibrio)
Derived from the reference map by orthology, which does not show that the pathway is active here.

Genes
* nth (BTD91_01710): endonuclease III [K10773; EC 3.2.2.-, 4.2.99.18]
* ung (BTD91_03915): uracil-DNA glycosylase [K03648; EC 3.2.2.27]
* mutY (BTD91_08460): A/G-specific adenine glycosylase [K03575; EC 3.2.2.31]
* BTD91_02420: DNA ligase [K10754]
* mutM (BTD91_05555): bifunctional DNA-formamidopyrimidine glycosylase/DNA-(apurinic or apyrimidinic site) lyase [K10563; EC 3.2.2.23, 4.2.99.18]
* BTD91_16865: DNA-3-methyladenine glycosylase 2 family protein [K13529; EC 3.2.2.21]
* BTD91_11815: DNA-3-methyladenine glycosylase I [K01246; EC 3.2.2.20]
* xthA (BTD91_01300): exodeoxyribonuclease III [K01142; EC 3.1.11.2]
* nfo (BTD91_03920): deoxyribonuclease IV [K01151; EC 3.1.21.2]
* polA (BTD91_05885): DNA polymerase I [K02335; EC 2.7.7.7]
* recJ (BTD91_03860): single-stranded-DNA-specific exonuclease RecJ [K07462; EC 3.1.-.-]
* BTD91_02475: DNA ligase [K01972; EC 6.5.1.2]
* ligA (BTD91_02480): NAD-dependent DNA ligase LigA [K01972; EC 6.5.1.2]

This pathway is Base excision repair - Vibrio kanaloae.
KEGG pathway vka03410
Class: Genetic Information Processing > Replication and repair
